Hypericibacter-adhaerens (paromita98/RECONSTRUCTION-OF-GENOME-SCALE-METABOLIC-MODEL): bile acids 3-O-epimerization
Organism: Hypericibacter adhaerens
10 reactions.

1. 3alpha-Hydroxy-5beta-cholanate:NAD+ oxidoreductase (rxn02890_c0), EC 1.1.1.52
   NAD + Lithocholate ⇌ H+ + NADH + 3-Oxo-5beta-cholanate  (cytosol)

2. 3beta-hydroxycholanate 3-dehydrogenase (NAD+) forming isoLCA (rxn41954_c0), EC 1.1.1.391
   NAD + Isolithocholate ⇌ H+ + NADH + 3-Oxo-5beta-cholanate  (cytosol)

3. 3beta-hydroxycholanate 3-dehydrogenase (NADP+) forming isoLCA (rxn42689_c0), EC 1.1.1.393
   NADP + Isolithocholate ⇌ H+ + NADPH + 3-Oxo-5beta-cholanate  (cytosol)

4. 3,7,12-trioxo-5beta-cholanate dehydrogenase (rxn21854_c0), EC 1.1.1.52
   NAD + Cholate ⇌ H+ + NADH + (5beta,7alpha,12alpha)-7,12-dihydroxy-3-oxocholan-24-oate  (cytosol)

5. 3beta-hydroxysteroid dehydrogenase (rxn21855_c0), EC 1.1.1.391
   H+ + NADH + (5beta,7alpha,12alpha)-7,12-dihydroxy-3-oxocholan-24-oate ⇌ NAD + (3beta,5beta,7alpha,12alpha)-3,7,12-trihydroxycholan-24-oate  (cytosol)

6. 3beta-hydroxycholanate 3-dehydrogenase (NAD+) forming isoDCA (rxn42927_c0), EC 1.1.1.391
   NAD + 3beta,12alpha-dihydroxy-5beta-cholan-24-oate ⇌ H+ + NADH + (5beta,12alpha)-12-hydroxy-3-oxocholan-24-oate  (cytosol)

7. 3alpha-hydroxycholanate dehydrogenase (NAD+) utilizing DCA (rxn45097_c0), EC 1.1.1.52
   NAD + Deoxycholate ⇌ H+ + NADH + (5beta,12alpha)-12-hydroxy-3-oxocholan-24-oate  (cytosol)

8. 3beta-hydroxycholanate 3-dehydrogenase (NADP+) forming isoDCA (rxn48035_c0), EC 1.1.1.393
   NADP + 3beta,12alpha-dihydroxy-5beta-cholan-24-oate ⇌ H+ + NADPH + (5beta,12alpha)-12-hydroxy-3-oxocholan-24-oate  (cytosol)

9. 3-alpha hydroxysteroid dehydrogenase, NAD+ dependent (rxn90075_c0), EC 1.1.1.52
   NAD [cytosol] + Cholate [extracellular space] ⇌ H+ [cytosol] + NADH [cytosol] + (5beta,7alpha,12alpha)-7,12-dihydroxy-3-oxocholan-24-oate [extracellular space]

10. 3-beta hydroxysteroid dehydrogenase, NAD+ dependent (rxn90076_c0), EC 1.1.1.391
   H+ [cytosol] + NADH [cytosol] + (5beta,7alpha,12alpha)-7,12-dihydroxy-3-oxocholan-24-oate [extracellular space] ⇌ NAD [cytosol] + (3beta,5beta,7alpha,12alpha)-3,7,12-trihydroxycholan-24-oate [extracellular space]